A KEGG organism pathway
Organism: Pseudocercospora fijiensis (Eukaryotes > Fungi > Ascomycetes > Dothideomycetes)
Projected from a reference pathway through KEGG orthologs, so not all of it need apply to this organism.

[Reaction sequence 1]
1) Propanoyl-CoA <=> Propenoyl-CoA. Propanoyl-CoA + Oxygen <=> Propenoyl-CoA + Hydrogen peroxide (R12356, EC 1.3.3.6). Catalysed by acyl-CoA oxidase: MYCFIDRAFT_210972, MYCFIDRAFT_28800.
2) Propenoyl-CoA <=> 3-Hydroxypropionyl-CoA. 3-Hydroxypropionyl-CoA <=> Propenoyl-CoA + H2O (R03045, EC 4.2.1.17, 4.2.1.-). Catalysed by enoyl-CoA hydratase: MYCFIDRAFT_146595; multifunctional beta-oxidation protein: MYCFIDRAFT_53091, MYCFIDRAFT_58795.
3) 3-Hydroxypropionyl-CoA <=> 3-Hydroxypropanoate. 3-Hydroxypropanoate + CoA <=> 3-Hydroxypropionyl-CoA + H2O (R03158, EC 3.1.2.4). Catalysed by 3-hydroxyisobutyryl-CoA hydrolase: MYCFIDRAFT_186446.
4) 3-Hydroxypropanoate <=> 3-Oxopropanoate. 3-Hydroxypropanoate + NAD+ <=> 3-Oxopropanoate + NADH + H+ (R01608, EC 1.1.1.59). Catalysed by 3-hydroxyisobutyrate/3-hydroxypropionate dehydrogenase: MYCFIDRAFT_154262, MYCFIDRAFT_185924, MYCFIDRAFT_211096, MYCFIDRAFT_56858, MYCFIDRAFT_83007.
5) 3-Oxopropanoate => Acetyl-CoA. 3-Oxopropanoate + CoA + NAD+ <=> Acetyl-CoA + CO2 + NADH + H+ (R00705, EC 1.2.1.18, 1.2.1.27). Catalysed by malonate-semialdehyde dehydrogenase (acetylating) / methylmalonate-semialdehyde dehydrogenase: MYCFIDRAFT_143173. Alternatively: 3-Oxopropanoate + CoA + NADP+ <=> Acetyl-CoA + CO2 + NADPH + H+ (R00706, EC 1.2.1.18). Catalysed by malonate-semialdehyde dehydrogenase (acetylating) / methylmalonate-semialdehyde dehydrogenase: MYCFIDRAFT_143173.

[Further reactions]
beta-Alanine <=> 3-Oxopropanoate. beta-Alanine + 2-Oxoglutarate <=> 3-Oxopropanoate + L-Glutamate (R00908, EC 2.6.1.19). Catalysed by 4-aminobutyrate aminotransferase / (S)-3-amino-2-methylpropionate transaminase: MYCFIDRAFT_181759.
beta-Alanine => Pantothenate. ATP + (R)-Pantoate + beta-Alanine <=> AMP + Diphosphate + Pantothenate (R02473, EC 6.3.2.1). Catalysed by pantoate--beta-alanine ligase: MYCFIDRAFT_212477.
L-Aspartate => beta-Alanine. L-Aspartate <=> beta-Alanine + CO2 (R00489, EC 4.1.1.15). Catalysed by glutamate decarboxylase: MYCFIDRAFT_145816, MYCFIDRAFT_155148, MYCFIDRAFT_214176.
5,6-Dihydrouracil <=> 3-Ureidopropionate. 5,6-Dihydrouracil + H2O <=> 3-Ureidopropionate (R02269, EC 3.5.2.2). Catalysed by dihydropyrimidinase: MYCFIDRAFT_30941, MYCFIDRAFT_36629.
3-Aminopropanal => beta-Alanine. 3-Aminopropanal + NAD+ + H2O <=> beta-Alanine + NADH + H+ (R00904, EC 1.2.1.3). Catalysed by aldehyde dehydrogenase (NAD+): MYCFIDRAFT_146648, MYCFIDRAFT_178857, MYCFIDRAFT_26177, MYCFIDRAFT_56853, MYCFIDRAFT_77659.
4-Aminobutyraldehyde => 4-Aminobutanoate. 4-Aminobutyraldehyde + NAD+ + H2O <=> 4-Aminobutanoate + NADH + H+ (R02549, EC 1.2.1.3). Catalysed by aldehyde dehydrogenase (NAD+): MYCFIDRAFT_146648, MYCFIDRAFT_178857, MYCFIDRAFT_26177, MYCFIDRAFT_56853, MYCFIDRAFT_77659.
1,3-Diaminopropane => 3-Aminopropanal. 1,3-Diaminopropane + Oxygen + H2O <=> 3-Aminopropanal + Ammonia + Hydrogen peroxide (R03139, EC 1.4.3.21). Catalysed by primary-amine oxidase: MYCFIDRAFT_135854, MYCFIDRAFT_211721, MYCFIDRAFT_56446.

This pathway is beta-Alanine metabolism - Pseudocercospora fijiensis.
KEGG pathway pfj00410
Class: Metabolism > Metabolism of other amino acids

[Modules complete in this genome]
Malonate semialdehyde pathway, propanoyl-CoA => acetyl-CoA (M00013)
